Metabolic network rhea_METKA of Methanopyrus kandleri (strain AV19 / DSM 6324 / JCM 9639 / NBRC 100938): one group of reactions.

- formylmethanofuran--tetrahydromethanopterin N-formyltransferase: 5,6,7,8-tetrahydromethanopterin + N-formylmethanofuran + 4 H(+) <=> methanofuran + 5-Formyl-5,6,7,8-tetrahydromethanopterin [generic compartment 1]. Genes: fhcD
- acetyl-CoA + 2-oxoadipate + H2O <=> CoA + H(+) + (R)-dihomocitrate [generic compartment 1]. Genes: MK_RS06455
- acetyl-CoA + 2-oxoheptanedioate + H2O <=> CoA + H(+) + (R)-trihomocitrate [generic compartment 1]. Genes: MK_RS06455
- hydroxymethylglutaryl-CoA synthase: acetoacetyl-CoA + acetyl-CoA + H2O <=> (3S)-3-hydroxy-3-methylglutaryl-CoA + CoA + H(+) [generic compartment 1]. Genes: HMGCS_METKA
- N(6)-L-threonylcarbamoyladenine synthase: adenosine(37) in tRNA + L-threonylcarbamoyladenylate <=> N(6)-L-threonylcarbamoyladenosine(37) in tRNA + AMP [generic compartment 1]. Genes: kae1
- protein acetyllysine N-acetyltransferase: N(6)-acetyl-L-lysyl-[protein] + NAD(+) + H2O <=> L-lysyl-[protein] + nicotinamide + 2''-O-acetyl-ADP-D-ribose [generic compartment 1]. Genes: cobB
- tRNA(Met) cytidine acetyltransferase: cytidine(34) in elongator tRNA(Met) + acetyl-CoA + ATP + H2O <=> N(4)-acetylcytidine(34) in elongator tRNA(Met) + ADP + CoA + phosphate [generic compartment 1]. Genes: MK_RS00780
- CO-methylating acetyl-CoA synthase: Co(I)-[corrinoid Fe-S protein] + acetyl-CoA <=> methyl-Co(III)-[corrinoid Fe-S protein] + CoA + CO [generic compartment 1]. Genes: cdhC
- 2-isopropylmalate synthase: acetyl-CoA + 3-methyl-2-oxobutanoate + H2O <=> CoA + H(+) + (2S)-2-isopropylmalate [generic compartment 1]. Genes: MK_RS02100
- tetrahydrodipicolinate N-acetyltransferase: acetyl-CoA + (S)-2,3,4,5-tetrahydrodipicolinate + H2O <=> CoA + L-2-acetamido-6-oxoheptanedioate [generic compartment 1]. Genes: dapD
- glutamate N-acetyltransferase: N-acetyl-L-glutamate + L-ornithine <=> L-glutamate + N(2)-acetyl-L-ornithine [generic compartment 1]. Genes: argJ
- (R)-citramalate synthase: acetyl-CoA + pyruvate + H2O <=> CoA + (3R)-citramalate + H(+) [generic compartment 1]. Genes: MK_RS01435
- homocitrate synthase: acetyl-CoA + 2-oxoglutarate + H2O <=> CoA + (2R)-homocitrate + H(+) [generic compartment 1]. Genes: MK_RS06455
- amino-acid N-acetyltransferase: acetyl-CoA + L-glutamate <=> CoA + N-acetyl-L-glutamate + H(+) [generic compartment 1]. Genes: argJ

Group: Transferases: acyltransferases (EC 2.3)
